ORUFI01G43070 targets (part 3 of 7)
Oryza rufipogon, PlantRegMap

Method: promoter scan with the factor's binding motif, no further support

Genes with the motif in their promoter, continued:
ORUFI03G11670, ORUFI03G11710, ORUFI03G11750, ORUFI03G11770, ORUFI03G11790, ORUFI03G11820, ORUFI03G11840, ORUFI03G11870, ORUFI03G11900, ORUFI03G11930, ORUFI03G11940, ORUFI03G11950, ORUFI03G11960, ORUFI03G11990, ORUFI03G12050, ORUFI03G12060, ORUFI03G12070, ORUFI03G12190, ORUFI03G12310, ORUFI03G12350, ORUFI03G12400, ORUFI03G12430, ORUFI03G12460, ORUFI03G12470, ORUFI03G12490,
ORUFI03G12500, ORUFI03G12560, ORUFI03G12600, ORUFI03G12610, ORUFI03G12660, ORUFI03G12690, ORUFI03G12710, ORUFI03G12740, ORUFI03G12760, ORUFI03G12770, ORUFI03G12780, ORUFI03G12870, ORUFI03G12890, ORUFI03G12900, ORUFI03G12980, ORUFI03G12990, ORUFI03G13000, ORUFI03G13010, ORUFI03G13020, ORUFI03G13040, ORUFI03G13090, ORUFI03G13190, ORUFI03G13200, ORUFI03G13220, ORUFI03G13250,
ORUFI03G13260, ORUFI03G13280, ORUFI03G13340, ORUFI03G13370, ORUFI03G13420, ORUFI03G13430, ORUFI03G13440, ORUFI03G13460, ORUFI03G13480, ORUFI03G13550, ORUFI03G13560, ORUFI03G13620, ORUFI03G13640, ORUFI03G13650, ORUFI03G13680, ORUFI03G13700, ORUFI03G13710, ORUFI03G13730, ORUFI03G13740, ORUFI03G13760, ORUFI03G13850, ORUFI03G13900, ORUFI03G13930, ORUFI03G13990, ORUFI03G14050,
ORUFI03G14100, ORUFI03G14140, ORUFI03G14190, ORUFI03G14220, ORUFI03G14230, ORUFI03G14240, ORUFI03G14250, ORUFI03G14280, ORUFI03G14290, ORUFI03G14320, ORUFI03G14360, ORUFI03G14370, ORUFI03G14390, ORUFI03G14430, ORUFI03G14440, ORUFI03G14450, ORUFI03G14460, ORUFI03G14490, ORUFI03G14520, ORUFI03G14530, ORUFI03G14540, ORUFI03G14620, ORUFI03G14630, ORUFI03G14770, ORUFI03G14790,
ORUFI03G14800, ORUFI03G14820, ORUFI03G14840, ORUFI03G14870, ORUFI03G14880, ORUFI03G14900, ORUFI03G14930, ORUFI03G14950, ORUFI03G14960, ORUFI03G14980, ORUFI03G14990, ORUFI03G15000, ORUFI03G15020, ORUFI03G15040, ORUFI03G15090, ORUFI03G15130, ORUFI03G15140, ORUFI03G15210, ORUFI03G15220, ORUFI03G15240, ORUFI03G15270, ORUFI03G15280, ORUFI03G15290, ORUFI03G15320, ORUFI03G15330,
ORUFI03G15370, ORUFI03G15390, ORUFI03G15420, ORUFI03G15460, ORUFI03G15510, ORUFI03G15550, ORUFI03G15560, ORUFI03G15680, ORUFI03G15700, ORUFI03G15740, ORUFI03G15810, ORUFI03G15850, ORUFI03G15860, ORUFI03G15890, ORUFI03G15910, ORUFI03G15930, ORUFI03G15970, ORUFI03G16000, ORUFI03G16070, ORUFI03G16100, ORUFI03G16110, ORUFI03G16120, ORUFI03G16220, ORUFI03G16240, ORUFI03G16360,
ORUFI03G16370, ORUFI03G16450, ORUFI03G16470, ORUFI03G16480, ORUFI03G16490, ORUFI03G16510, ORUFI03G16520, ORUFI03G16550, ORUFI03G16610, ORUFI03G16620, ORUFI03G16650, ORUFI03G16750, ORUFI03G16800, ORUFI03G16830, ORUFI03G16840, ORUFI03G16870, ORUFI03G16950, ORUFI03G17000, ORUFI03G17010, ORUFI03G17080, ORUFI03G17090, ORUFI03G17100, ORUFI03G17120, ORUFI03G17140, ORUFI03G17150,
ORUFI03G17170, ORUFI03G17200, ORUFI03G17280, ORUFI03G17310, ORUFI03G17350, ORUFI03G17370, ORUFI03G17380, ORUFI03G17390, ORUFI03G17440, ORUFI03G17450, ORUFI03G17510, ORUFI03G17540, ORUFI03G17560, ORUFI03G17580, ORUFI03G17620, ORUFI03G17630, ORUFI03G17640, ORUFI03G17650, ORUFI03G17660, ORUFI03G17690, ORUFI03G17700, ORUFI03G17730, ORUFI03G17750, ORUFI03G17760, ORUFI03G17770,
ORUFI03G17780, ORUFI03G17820, ORUFI03G17830, ORUFI03G17860, ORUFI03G17890, ORUFI03G17910, ORUFI03G17930, ORUFI03G17960, ORUFI03G17970, ORUFI03G17990, ORUFI03G18000, ORUFI03G18020, ORUFI03G18040, ORUFI03G18090, ORUFI03G18110, ORUFI03G18160, ORUFI03G18170, ORUFI03G18190, ORUFI03G18220, ORUFI03G18230, ORUFI03G18260, ORUFI03G18290, ORUFI03G18310, ORUFI03G18340, ORUFI03G18380,
ORUFI03G18390, ORUFI03G18420, ORUFI03G18430, ORUFI03G18450, ORUFI03G18470, ORUFI03G18480, ORUFI03G18530, ORUFI03G18550, ORUFI03G18560, ORUFI03G18600, ORUFI03G18610, ORUFI03G18620, ORUFI03G18640, ORUFI03G18650, ORUFI03G18660, ORUFI03G18680, ORUFI03G18710, ORUFI03G18720, ORUFI03G18740, ORUFI03G18750, ORUFI03G18770, ORUFI03G18780, ORUFI03G18830, ORUFI03G18930, ORUFI03G18940,
ORUFI03G18990, ORUFI03G19000, ORUFI03G19010, ORUFI03G19020, ORUFI03G19030, ORUFI03G19040, ORUFI03G19050, ORUFI03G19130, ORUFI03G19150, ORUFI03G19180, ORUFI03G19210, ORUFI03G19230, ORUFI03G19270, ORUFI03G19280, ORUFI03G19290, ORUFI03G19300, ORUFI03G19310, ORUFI03G19340, ORUFI03G19440, ORUFI03G19460, ORUFI03G19470, ORUFI03G19500, ORUFI03G19540, ORUFI03G19560, ORUFI03G19590,
ORUFI03G19640, ORUFI03G19650, ORUFI03G19680, ORUFI03G19690, ORUFI03G19700, ORUFI03G19710, ORUFI03G19730, ORUFI03G19790, ORUFI03G19820, ORUFI03G19830, ORUFI03G19840, ORUFI03G19850, ORUFI03G19880, ORUFI03G19900, ORUFI03G19920, ORUFI03G19940, ORUFI03G19950, ORUFI03G20030, ORUFI03G20040, ORUFI03G20050, ORUFI03G20060, ORUFI03G20100, ORUFI03G20110, ORUFI03G20120, ORUFI03G20130,
ORUFI03G20170, ORUFI03G20280, ORUFI03G20300, ORUFI03G20350, ORUFI03G20440, ORUFI03G20470, ORUFI03G20490, ORUFI03G20540, ORUFI03G20550, ORUFI03G20600, ORUFI03G20640, ORUFI03G20660, ORUFI03G20670, ORUFI03G20680, ORUFI03G20700, ORUFI03G20720, ORUFI03G20740, ORUFI03G20780, ORUFI03G20830, ORUFI03G20920, ORUFI03G20990, ORUFI03G21010, ORUFI03G21020, ORUFI03G21060, ORUFI03G21070,
ORUFI03G21100, ORUFI03G21150, ORUFI03G21190, ORUFI03G21210, ORUFI03G21220, ORUFI03G21230, ORUFI03G21240, ORUFI03G21250, ORUFI03G21280, ORUFI03G21340, ORUFI03G21380, ORUFI03G21400, ORUFI03G21410, ORUFI03G21440, ORUFI03G21470, ORUFI03G21490, ORUFI03G21560, ORUFI03G21580, ORUFI03G21620, ORUFI03G21630, ORUFI03G21640, ORUFI03G21670, ORUFI03G21690, ORUFI03G21760, ORUFI03G21800,
ORUFI03G21820, ORUFI03G21830, ORUFI03G21840, ORUFI03G21900, ORUFI03G21940, ORUFI03G21960, ORUFI03G21980, ORUFI03G22000, ORUFI03G22050, ORUFI03G22080, ORUFI03G22090, ORUFI03G22100, ORUFI03G22120, ORUFI03G22220, ORUFI03G22230, ORUFI03G22250, ORUFI03G22260, ORUFI03G22320, ORUFI03G22330, ORUFI03G22340, ORUFI03G22360, ORUFI03G22380, ORUFI03G22390, ORUFI03G22400, ORUFI03G22420,
ORUFI03G22460, ORUFI03G22540, ORUFI03G22610, ORUFI03G22700, ORUFI03G22710, ORUFI03G22730, ORUFI03G22790, ORUFI03G22920, ORUFI03G22930, ORUFI03G22940, ORUFI03G22950, ORUFI03G23010, ORUFI03G23060, ORUFI03G23090, ORUFI03G23120, ORUFI03G23130, ORUFI03G23150, ORUFI03G23170, ORUFI03G23180, ORUFI03G23210, ORUFI03G23220, ORUFI03G23290, ORUFI03G23300, ORUFI03G23310, ORUFI03G23340,
ORUFI03G23390, ORUFI03G23420, ORUFI03G23450, ORUFI03G23460, ORUFI03G23500, ORUFI03G23510, ORUFI03G23550, ORUFI03G23580, ORUFI03G23590, ORUFI03G23660, ORUFI03G23670, ORUFI03G23710, ORUFI03G23720, ORUFI03G23750, ORUFI03G23770, ORUFI03G23790, ORUFI03G23800, ORUFI03G23840, ORUFI03G23870, ORUFI03G23890, ORUFI03G23930, ORUFI03G23960, ORUFI03G23970, ORUFI03G24000, ORUFI03G24050,
ORUFI03G24060, ORUFI03G24100, ORUFI03G24120, ORUFI03G24140, ORUFI03G24170, ORUFI03G24190, ORUFI03G24220, ORUFI03G24230, ORUFI03G24240, ORUFI03G24270, ORUFI03G24310, ORUFI03G24320, ORUFI03G24330, ORUFI03G24340, ORUFI03G24350, ORUFI03G24430, ORUFI03G24480, ORUFI03G24500, ORUFI03G24530, ORUFI03G24540, ORUFI03G24550, ORUFI03G24590, ORUFI03G24600, ORUFI03G24610, ORUFI03G24620,
ORUFI03G24680, ORUFI03G24700, ORUFI03G24710, ORUFI03G24730, ORUFI03G24740, ORUFI03G24750, ORUFI03G24770, ORUFI03G24790, ORUFI03G24950, ORUFI03G24990, ORUFI03G25020, ORUFI03G25040, ORUFI03G25050, ORUFI03G25060, ORUFI03G25070, ORUFI03G25110, ORUFI03G25120, ORUFI03G25130, ORUFI03G25140, ORUFI03G25170, ORUFI03G25180, ORUFI03G25190, ORUFI03G25210, ORUFI03G25230, ORUFI03G25260,
ORUFI03G25300, ORUFI03G25320, ORUFI03G25400, ORUFI03G25420, ORUFI03G25430, ORUFI03G25500, ORUFI03G25520, ORUFI03G25550, ORUFI03G25590, ORUFI03G25630, ORUFI03G25640, ORUFI03G25660, ORUFI03G25680, ORUFI03G25710, ORUFI03G25740, ORUFI03G25790, ORUFI03G25810, ORUFI03G25870, ORUFI03G25880, ORUFI03G25910, ORUFI03G25920, ORUFI03G25950, ORUFI03G25960, ORUFI03G25980, ORUFI03G25990,
ORUFI03G26000, ORUFI03G26050, ORUFI03G26070, ORUFI03G26110, ORUFI03G26140, ORUFI03G26180, ORUFI03G26230, ORUFI03G26260, ORUFI03G26270, ORUFI03G26310, ORUFI03G26320, ORUFI03G26330, ORUFI03G26440, ORUFI03G26460, ORUFI03G26520, ORUFI03G26530, ORUFI03G26580, ORUFI03G26590, ORUFI03G26640, ORUFI03G26650, ORUFI03G26690, ORUFI03G26710, ORUFI03G26750, ORUFI03G26820, ORUFI03G26850,
ORUFI03G26860, ORUFI03G26930, ORUFI03G26950, ORUFI03G26970, ORUFI03G26980, ORUFI03G27020, ORUFI03G27030, ORUFI03G27040, ORUFI03G27080, ORUFI03G27120, ORUFI03G27130, ORUFI03G27190, ORUFI03G27210, ORUFI03G27240, ORUFI03G27320, ORUFI03G27460, ORUFI03G27470, ORUFI03G27490, ORUFI03G27500, ORUFI03G27520, ORUFI03G27540, ORUFI03G27600, ORUFI03G27630, ORUFI03G27660, ORUFI03G27670,
ORUFI03G27710, ORUFI03G27740, ORUFI03G27780, ORUFI03G27790, ORUFI03G27850, ORUFI03G27860, ORUFI03G27880, ORUFI03G27930, ORUFI03G27980, ORUFI03G27990, ORUFI03G28020, ORUFI03G28070, ORUFI03G28120, ORUFI03G28140, ORUFI03G28210, ORUFI03G28230, ORUFI03G28270, ORUFI03G28280, ORUFI03G28310, ORUFI03G28320, ORUFI03G28340, ORUFI03G28360, ORUFI03G28420, ORUFI03G28430, ORUFI03G28450,
ORUFI03G28480, ORUFI03G28520, ORUFI03G28600, ORUFI03G28620, ORUFI03G28630, ORUFI03G28640, ORUFI03G28650, ORUFI03G28660, ORUFI03G28670, ORUFI03G28680, ORUFI03G28710, ORUFI03G28760, ORUFI03G28780, ORUFI03G28830, ORUFI03G28850, ORUFI03G28870, ORUFI03G28910, ORUFI03G28920, ORUFI03G28930, ORUFI03G28950, ORUFI03G28970, ORUFI03G29000, ORUFI03G29110, ORUFI03G29120, ORUFI03G29160,
ORUFI03G29170, ORUFI03G29180, ORUFI03G29290, ORUFI03G29400, ORUFI03G29420, ORUFI03G29480, ORUFI03G29510, ORUFI03G29600, ORUFI03G29610, ORUFI03G29620, ORUFI03G29630, ORUFI03G29650, ORUFI03G29710, ORUFI03G29720, ORUFI03G29740, ORUFI03G29750, ORUFI03G29780, ORUFI03G29800, ORUFI03G29810, ORUFI03G29880, ORUFI03G29910, ORUFI03G29980, ORUFI03G30020, ORUFI03G30030, ORUFI03G30040,
ORUFI03G30050, ORUFI03G30060, ORUFI03G30070, ORUFI03G30090, ORUFI03G30120, ORUFI03G30130, ORUFI03G30140, ORUFI03G30160, ORUFI03G30170, ORUFI03G30240, ORUFI03G30260, ORUFI03G30290, ORUFI03G30360, ORUFI03G30420, ORUFI03G30470, ORUFI03G30490, ORUFI03G30500, ORUFI03G30510, ORUFI03G30610, ORUFI03G30640, ORUFI03G30650, ORUFI03G30770, ORUFI03G30780, ORUFI03G30830, ORUFI03G30840,
ORUFI03G30860, ORUFI03G30910, ORUFI03G30930, ORUFI03G30940, ORUFI03G30950, ORUFI03G30970, ORUFI03G31020, ORUFI03G31030, ORUFI03G31080, ORUFI03G31120, ORUFI03G31150, ORUFI03G31160, ORUFI03G31190, ORUFI03G31200, ORUFI03G31210, ORUFI03G31260, ORUFI03G31280, ORUFI03G31290, ORUFI03G31320, ORUFI03G31400, ORUFI03G31420, ORUFI03G31430, ORUFI03G31510, ORUFI03G31550, ORUFI03G31570,
ORUFI03G31580, ORUFI03G31600, ORUFI03G31610, ORUFI03G31620, ORUFI03G31630, ORUFI03G31640, ORUFI03G31660, ORUFI03G31680, ORUFI03G31700, ORUFI03G31730, ORUFI03G31740, ORUFI03G31760, ORUFI03G31780, ORUFI03G31800, ORUFI03G31830, ORUFI03G31860, ORUFI03G31880, ORUFI03G31920, ORUFI03G32010, ORUFI03G32020, ORUFI03G32060, ORUFI03G32100, ORUFI03G32180, ORUFI03G32190, ORUFI03G32240,
ORUFI03G32260, ORUFI03G32280, ORUFI03G32310, ORUFI03G32320, ORUFI03G32330, ORUFI03G32350, ORUFI03G32360, ORUFI03G32380, ORUFI03G32390, ORUFI03G32400, ORUFI03G32480, ORUFI03G32500, ORUFI03G32570, ORUFI03G32590, ORUFI03G32610, ORUFI03G32620, ORUFI03G32650, ORUFI03G32660, ORUFI03G32710, ORUFI03G32730, ORUFI03G32740, ORUFI03G32760, ORUFI03G32860, ORUFI03G32870, ORUFI03G32880,
ORUFI03G32940, ORUFI03G32960, ORUFI03G33010, ORUFI03G33020, ORUFI03G33040, ORUFI03G33080, ORUFI03G33090, ORUFI03G33100, ORUFI03G33120, ORUFI03G33130, ORUFI03G33140, ORUFI03G33150, ORUFI03G33180, ORUFI03G33260, ORUFI03G33270, ORUFI03G33290, ORUFI03G33320, ORUFI03G33350, ORUFI03G33380, ORUFI03G33430, ORUFI03G33460, ORUFI03G33490, ORUFI03G33520, ORUFI03G33530, ORUFI03G33580,
ORUFI03G33620, ORUFI03G33640, ORUFI03G33660, ORUFI03G33680, ORUFI03G33710, ORUFI03G33750, ORUFI03G33770, ORUFI03G33780, ORUFI03G33850, ORUFI03G33860, ORUFI03G33880, ORUFI03G33890, ORUFI03G33900, ORUFI03G33930, ORUFI03G33940, ORUFI03G34010, ORUFI03G34040, ORUFI03G34070, ORUFI03G34120, ORUFI03G34130, ORUFI03G34170, ORUFI03G34200, ORUFI03G34230, ORUFI03G34280, ORUFI03G34300,
ORUFI03G34330, ORUFI03G34370, ORUFI03G34390, ORUFI03G34430, ORUFI03G34450, ORUFI03G34460, ORUFI03G34470, ORUFI03G34570, ORUFI03G34580, ORUFI03G34600, ORUFI03G34610, ORUFI03G34640, ORUFI03G34650, ORUFI03G34690, ORUFI03G34740, ORUFI03G34750, ORUFI03G34780, ORUFI03G34790, ORUFI03G34820, ORUFI03G34830, ORUFI03G34840, ORUFI03G34900, ORUFI03G34930, ORUFI03G34940, ORUFI03G34950,
ORUFI03G34960, ORUFI03G34980, ORUFI03G35030, ORUFI03G35040, ORUFI03G35080, ORUFI03G35100, ORUFI03G35170, ORUFI03G35180, ORUFI03G35190, ORUFI03G35200, ORUFI03G35210, ORUFI03G35220, ORUFI03G35240, ORUFI03G35250, ORUFI03G35260, ORUFI03G35310, ORUFI03G35360, ORUFI03G35380, ORUFI03G35390, ORUFI03G35400, ORUFI03G35410, ORUFI03G35430, ORUFI03G35480, ORUFI03G35550, ORUFI03G35580,
ORUFI03G35600, ORUFI03G35620, ORUFI03G35720, ORUFI03G35730, ORUFI03G35740, ORUFI03G35760, ORUFI03G35770, ORUFI03G35800, ORUFI03G35840, ORUFI03G35910, ORUFI03G35940, ORUFI03G35960, ORUFI03G35980, ORUFI03G35990, ORUFI03G36000, ORUFI03G36030, ORUFI03G36080, ORUFI03G36090, ORUFI03G36100, ORUFI03G36130, ORUFI03G36140, ORUFI03G36150, ORUFI03G36180, ORUFI03G36240, ORUFI03G36250,
ORUFI03G36300, ORUFI03G36330, ORUFI03G36370, ORUFI03G36410, ORUFI03G36420, ORUFI03G36440, ORUFI03G36460, ORUFI03G36480, ORUFI03G36490, ORUFI03G36500, ORUFI03G36580, ORUFI03G36590, ORUFI03G36720, ORUFI03G36800, ORUFI03G36810, ORUFI03G36830, ORUFI03G36840, ORUFI03G36910, ORUFI03G36930, ORUFI03G36950, ORUFI03G36990, ORUFI03G37000, ORUFI03G37010, ORUFI03G37060, ORUFI03G37080,
ORUFI03G37110, ORUFI03G37120, ORUFI03G37170, ORUFI03G37210, ORUFI03G37220, ORUFI03G37250, ORUFI03G37260, ORUFI03G37270, ORUFI03G37320, ORUFI03G37340, ORUFI03G37350, ORUFI03G37360, ORUFI03G37420, ORUFI03G37430, ORUFI03G37440, ORUFI03G37450, ORUFI03G37460, ORUFI03G37470, ORUFI03G37510, ORUFI03G37520, ORUFI03G37530, ORUFI03G37560, ORUFI03G37580, ORUFI03G37610, ORUFI03G37630,
ORUFI03G37640, ORUFI03G37690, ORUFI03G37720, ORUFI03G37730, ORUFI03G37740, ORUFI03G37770, ORUFI03G37810, ORUFI03G37850, ORUFI03G37860, ORUFI03G37910, ORUFI03G37920, ORUFI03G37930, ORUFI03G37950, ORUFI03G37960, ORUFI03G37970, ORUFI03G37980, ORUFI03G38000, ORUFI03G38010, ORUFI03G38030, ORUFI03G38070, ORUFI03G38110, ORUFI03G38160, ORUFI03G38170, ORUFI03G38180, ORUFI03G38190,
ORUFI03G38290, ORUFI03G38320, ORUFI03G38340, ORUFI03G38370, ORUFI03G38400, ORUFI03G38410, ORUFI03G38420, ORUFI03G38450, ORUFI03G38460, ORUFI03G38470, ORUFI03G38490, ORUFI03G38500, ORUFI03G38510, ORUFI03G38550, ORUFI03G38590, ORUFI03G38630, ORUFI03G38640, ORUFI03G38650, ORUFI03G38680, ORUFI03G38710, ORUFI03G38720, ORUFI03G38770, ORUFI03G38780, ORUFI03G38820, ORUFI03G38830,
ORUFI03G38840, ORUFI03G38860, ORUFI03G38870, ORUFI03G38910, ORUFI03G38930, ORUFI03G38970, ORUFI03G39000, ORUFI03G39010, ORUFI03G39030, ORUFI03G39080, ORUFI03G39150, ORUFI03G39230, ORUFI03G39240, ORUFI03G39270, ORUFI03G39290, ORUFI03G39300, ORUFI03G39350, ORUFI03G39360, ORUFI03G39380, ORUFI03G39390, ORUFI03G39440, ORUFI03G39450, ORUFI03G39460, ORUFI03G39500, ORUFI03G39520,
ORUFI03G39530, ORUFI03G39550, ORUFI03G39630, ORUFI03G39640, ORUFI03G39650, ORUFI03G39660, ORUFI03G39740, ORUFI03G39840, ORUFI03G39860, ORUFI03G39900, ORUFI03G39940, ORUFI03G39950, ORUFI03G39960, ORUFI03G39980, ORUFI03G39990, ORUFI03G40010, ORUFI03G40070, ORUFI03G40090, ORUFI03G40100, ORUFI03G40130, ORUFI03G40140, ORUFI03G40150, ORUFI03G40160, ORUFI03G40170, ORUFI03G40180,
ORUFI03G40200, ORUFI03G40220, ORUFI03G40260, ORUFI03G40270, ORUFI03G40320, ORUFI03G40380, ORUFI03G40390, ORUFI03G40460, ORUFI03G40470, ORUFI03G40480, ORUFI03G40490, ORUFI03G40530, ORUFI03G40540, ORUFI03G40550, ORUFI03G40560, ORUFI03G40590, ORUFI03G40600, ORUFI03G40610, ORUFI03G40620, ORUFI03G40630, ORUFI03G40700, ORUFI03G40720, ORUFI03G40740, ORUFI03G40760, ORUFI03G40770,
ORUFI03G40800, ORUFI03G40810, ORUFI03G40840, ORUFI03G40900, ORUFI03G40910, ORUFI03G40920, ORUFI03G40930, ORUFI03G40940, ORUFI03G40950, ORUFI03G40980, ORUFI03G40990, ORUFI03G41010, ORUFI03G41020, ORUFI03G41040, ORUFI03G41050, ORUFI03G41060, ORUFI03G41070, ORUFI03G41110, ORUFI03G41150, ORUFI03G41200, ORUFI03G41230, ORUFI03G41240, ORUFI03G41320, ORUFI03G41350, ORUFI03G41380,
ORUFI03G41390, ORUFI03G41420, ORUFI03G41430, ORUFI03G41440, ORUFI03G41470, ORUFI03G41500, ORUFI03G41510, ORUFI03G41540, ORUFI03G41570, ORUFI03G41580, ORUFI03G41620, ORUFI03G41630, ORUFI03G41640, ORUFI03G41710, ORUFI03G41750, ORUFI03G41770, ORUFI03G41780, ORUFI03G41800, ORUFI03G41900, ORUFI03G41910, ORUFI03G41920, ORUFI03G41930, ORUFI03G41940, ORUFI03G41950, ORUFI03G41990,
ORUFI03G42000, ORUFI03G42030, ORUFI03G42040, ORUFI03G42120, ORUFI03G42130, ORUFI03G42140, ORUFI03G42150, ORUFI03G42180, ORUFI03G42190, ORUFI03G42220, ORUFI03G42270, ORUFI03G42280, ORUFI03G42350, ORUFI03G42380, ORUFI03G42410, ORUFI03G42420, ORUFI03G42430, ORUFI03G42440, ORUFI03G42450, ORUFI03G42460, ORUFI03G42480, ORUFI03G42490, ORUFI03G42500, ORUFI03G42520, ORUFI03G42530,
ORUFI03G42560, ORUFI03G42580, ORUFI03G42600, ORUFI03G42620, ORUFI03G42650, ORUFI03G42660, ORUFI03G42730, ORUFI03G42750, ORUFI03G42760, ORUFI03G42810, ORUFI03G42840, ORUFI03G42850, ORUFI03G42900, ORUFI03G42910, ORUFI03G42920, ORUFI03G42930, ORUFI03G42940, ORUFI03G42950, ORUFI03G42960, ORUFI03G42990, ORUFI03G43000, ORUFI03G43020, ORUFI03G43050, ORUFI03G43060, ORUFI03G43080,
ORUFI03G43090, ORUFI03G43140, ORUFI03G43170, ORUFI03G43180, ORUFI03G43200, ORUFI03G43210, ORUFI03G43220, ORUFI03G43230, ORUFI03G43240, ORUFI03G43280, ORUFI03G43340, ORUFI03G43390, ORUFI03G43400, ORUFI03G43410, ORUFI03G43460, ORUFI03G43500, ORUFI03G43510, ORUFI03G43520, ORUFI03G43540, ORUFI03G43550, ORUFI03G43620, ORUFI03G43660, ORUFI03G43690, ORUFI04G00020, ORUFI04G00030,
ORUFI04G00050, ORUFI04G00060, ORUFI04G00100, ORUFI04G00110, ORUFI04G00120, ORUFI04G00130, ORUFI04G00140, ORUFI04G00150, ORUFI04G00200, ORUFI04G00240, ORUFI04G00280, ORUFI04G00290, ORUFI04G00350, ORUFI04G00360, ORUFI04G00380, ORUFI04G00500, ORUFI04G00550, ORUFI04G00570, ORUFI04G00580, ORUFI04G00590, ORUFI04G00600, ORUFI04G00630, ORUFI04G00670, ORUFI04G00710, ORUFI04G00820,
ORUFI04G00860, ORUFI04G00870, ORUFI04G00880, ORUFI04G00900, ORUFI04G00930, ORUFI04G00940, ORUFI04G00980, ORUFI04G01000, ORUFI04G01010, ORUFI04G01020, ORUFI04G01080, ORUFI04G01190, ORUFI04G01260, ORUFI04G01300, ORUFI04G01390, ORUFI04G01470, ORUFI04G01490, ORUFI04G01560, ORUFI04G01590, ORUFI04G01620, ORUFI04G01630, ORUFI04G01700, ORUFI04G01710, ORUFI04G01740, ORUFI04G01750,
ORUFI04G01760, ORUFI04G01770, ORUFI04G01900, ORUFI04G01970, ORUFI04G01980, ORUFI04G02000, ORUFI04G02020, ORUFI04G02100, ORUFI04G02130, ORUFI04G02220, ORUFI04G02230, ORUFI04G02460, ORUFI04G02470, ORUFI04G02540, ORUFI04G02550, ORUFI04G02580, ORUFI04G02610, ORUFI04G02670, ORUFI04G02710, ORUFI04G02760, ORUFI04G02810, ORUFI04G02820, ORUFI04G02880, ORUFI04G02910, ORUFI04G02920,
ORUFI04G02970, ORUFI04G03020, ORUFI04G03040, ORUFI04G03070, ORUFI04G03200, ORUFI04G03290, ORUFI04G03310, ORUFI04G03320, ORUFI04G03350, ORUFI04G03390, ORUFI04G03410, ORUFI04G03430, ORUFI04G03440, ORUFI04G03550, ORUFI04G03600, ORUFI04G03630, ORUFI04G03660, ORUFI04G03720, ORUFI04G03860, ORUFI04G03890, ORUFI04G03920, ORUFI04G03970, ORUFI04G03980, ORUFI04G04020, ORUFI04G04070,
ORUFI04G04090, ORUFI04G04130, ORUFI04G04140, ORUFI04G04170, ORUFI04G04230, ORUFI04G04310, ORUFI04G04340, ORUFI04G04370, ORUFI04G04390, ORUFI04G04440, ORUFI04G04480, ORUFI04G04510, ORUFI04G04570, ORUFI04G04580, ORUFI04G04600, ORUFI04G04640, ORUFI04G04820, ORUFI04G04860, ORUFI04G04880, ORUFI04G04910, ORUFI04G04950, ORUFI04G05060, ORUFI04G05090, ORUFI04G05100, ORUFI04G05110,
ORUFI04G05250, ORUFI04G05260, ORUFI04G05270, ORUFI04G05290, ORUFI04G05310, ORUFI04G05460, ORUFI04G05490, ORUFI04G05530, ORUFI04G05570, ORUFI04G05620, ORUFI04G05630, ORUFI04G05660, ORUFI04G05720, ORUFI04G05740, ORUFI04G05750, ORUFI04G05760, ORUFI04G05770, ORUFI04G05800, ORUFI04G05890, ORUFI04G05930, ORUFI04G05940, ORUFI04G05950, ORUFI04G05960, ORUFI04G05970, ORUFI04G06100,
ORUFI04G06110, ORUFI04G06120, ORUFI04G06130, ORUFI04G06140, ORUFI04G06150, ORUFI04G06170, ORUFI04G06240, ORUFI04G06270, ORUFI04G06310, ORUFI04G06340, ORUFI04G06380, ORUFI04G06410, ORUFI04G06430, ORUFI04G06510, ORUFI04G06620, ORUFI04G06630, ORUFI04G06660, ORUFI04G06680, ORUFI04G06690, ORUFI04G06740, ORUFI04G06760, ORUFI04G06780, ORUFI04G06790, ORUFI04G06830, ORUFI04G06880,
ORUFI04G06890, ORUFI04G06920, ORUFI04G06960, ORUFI04G06970, ORUFI04G06990, ORUFI04G07010, ORUFI04G07030, ORUFI04G07040, ORUFI04G07050, ORUFI04G07070, ORUFI04G07080, ORUFI04G07130, ORUFI04G07140, ORUFI04G07160, ORUFI04G07200, ORUFI04G07210, ORUFI04G07220, ORUFI04G07260, ORUFI04G07310, ORUFI04G07370, ORUFI04G07390, ORUFI04G07450, ORUFI04G07470, ORUFI04G07480, ORUFI04G07520,
ORUFI04G07550, ORUFI04G07600, ORUFI04G07620, ORUFI04G07630, ORUFI04G07690, ORUFI04G07700, ORUFI04G07710, ORUFI04G07740, ORUFI04G07880, ORUFI04G07890, ORUFI04G07900, ORUFI04G07920, ORUFI04G07990, ORUFI04G08010, ORUFI04G08020, ORUFI04G08030, ORUFI04G08070, ORUFI04G08090, ORUFI04G08110, ORUFI04G08120, ORUFI04G08130, ORUFI04G08140, ORUFI04G08150, ORUFI04G08160, ORUFI04G08190,
ORUFI04G08200, ORUFI04G08220, ORUFI04G08230, ORUFI04G08240, ORUFI04G08290, ORUFI04G08300, ORUFI04G08340, ORUFI04G08350, ORUFI04G08370, ORUFI04G08410, ORUFI04G08430, ORUFI04G08440, ORUFI04G08520, ORUFI04G08600, ORUFI04G08640, ORUFI04G08660, ORUFI04G08680, ORUFI04G08690, ORUFI04G08720, ORUFI04G08740, ORUFI04G08770, ORUFI04G08830, ORUFI04G08850, ORUFI04G08880, ORUFI04G08900,
ORUFI04G08910, ORUFI04G08940, ORUFI04G08980, ORUFI04G08990, ORUFI04G09000, ORUFI04G09120, ORUFI04G09150, ORUFI04G09260, ORUFI04G09290, ORUFI04G09310, ORUFI04G09320, ORUFI04G09330, ORUFI04G09380, ORUFI04G09390, ORUFI04G09400, ORUFI04G09410, ORUFI04G09420, ORUFI04G09440, ORUFI04G09450, ORUFI04G09500, ORUFI04G09510, ORUFI04G09530, ORUFI04G09550, ORUFI04G09570, ORUFI04G09580,
ORUFI04G09590, ORUFI04G09600, ORUFI04G09660, ORUFI04G09670, ORUFI04G09690, ORUFI04G09730, ORUFI04G09740, ORUFI04G09760, ORUFI04G09780, ORUFI04G09790, ORUFI04G09800, ORUFI04G09830, ORUFI04G09870, ORUFI04G09940, ORUFI04G09950, ORUFI04G09980, ORUFI04G10010, ORUFI04G10040, ORUFI04G10050, ORUFI04G10060, ORUFI04G10070, ORUFI04G10080, ORUFI04G10140, ORUFI04G10190, ORUFI04G10270,
ORUFI04G10290, ORUFI04G10330, ORUFI04G10540, ORUFI04G10560, ORUFI04G10580, ORUFI04G10670, ORUFI04G10690, ORUFI04G10720, ORUFI04G10750, ORUFI04G10770, ORUFI04G10780, ORUFI04G10810, ORUFI04G10850, ORUFI04G10940, ORUFI04G10950, ORUFI04G11020, ORUFI04G11060, ORUFI04G11100, ORUFI04G11120, ORUFI04G11140, ORUFI04G11150, ORUFI04G11180, ORUFI04G11200, ORUFI04G11260, ORUFI04G11290,
ORUFI04G11300, ORUFI04G11320, ORUFI04G11330, ORUFI04G11350, ORUFI04G11360, ORUFI04G11380, ORUFI04G11440, ORUFI04G11460, ORUFI04G11490, ORUFI04G11520, ORUFI04G11540, ORUFI04G11580, ORUFI04G11600, ORUFI04G11620, ORUFI04G11650, ORUFI04G11680, ORUFI04G11710, ORUFI04G11730, ORUFI04G11800, ORUFI04G11830, ORUFI04G11850, ORUFI04G11870, ORUFI04G11900, ORUFI04G11910, ORUFI04G11940,
ORUFI04G11950, ORUFI04G11960, ORUFI04G11990, ORUFI04G12030, ORUFI04G12100, ORUFI04G12110, ORUFI04G12150, ORUFI04G12200, ORUFI04G12210, ORUFI04G12310, ORUFI04G12370, ORUFI04G12410, ORUFI04G12420, ORUFI04G12450, ORUFI04G12460, ORUFI04G12470, ORUFI04G12530, ORUFI04G12540, ORUFI04G12560, ORUFI04G12630, ORUFI04G12650, ORUFI04G12710, ORUFI04G12720, ORUFI04G12730, ORUFI04G12740,
ORUFI04G12750, ORUFI04G12770, ORUFI04G12840, ORUFI04G12880, ORUFI04G12890, ORUFI04G12920, ORUFI04G13030, ORUFI04G13060, ORUFI04G13070, ORUFI04G13150, ORUFI04G13160, ORUFI04G13220, ORUFI04G13230, ORUFI04G13250, ORUFI04G13270, ORUFI04G13300, ORUFI04G13310, ORUFI04G13340, ORUFI04G13350, ORUFI04G13360, ORUFI04G13390, ORUFI04G13400, ORUFI04G13420, ORUFI04G13490, ORUFI04G13500,
ORUFI04G13540, ORUFI04G13560, ORUFI04G13570, ORUFI04G13610, ORUFI04G13670, ORUFI04G13710, ORUFI04G13730, ORUFI04G13750, ORUFI04G13770, ORUFI04G13790, ORUFI04G13800, ORUFI04G13860, ORUFI04G13950, ORUFI04G13960, ORUFI04G13990, ORUFI04G14010, ORUFI04G14020, ORUFI04G14030, ORUFI04G14070, ORUFI04G14100, ORUFI04G14110, ORUFI04G14120, ORUFI04G14130, ORUFI04G14150, ORUFI04G14170,
ORUFI04G14220, ORUFI04G14250, ORUFI04G14260, ORUFI04G14320, ORUFI04G14340, ORUFI04G14360, ORUFI04G14370, ORUFI04G14380, ORUFI04G14390, ORUFI04G14400, ORUFI04G14410, ORUFI04G14480, ORUFI04G14490, ORUFI04G14500, ORUFI04G14520, ORUFI04G14540, ORUFI04G14550, ORUFI04G14580, ORUFI04G14610, ORUFI04G14620, ORUFI04G14630, ORUFI04G14640, ORUFI04G14650, ORUFI04G14660, ORUFI04G14680,
ORUFI04G14690, ORUFI04G14760, ORUFI04G14770, ORUFI04G14780, ORUFI04G14790, ORUFI04G14830, ORUFI04G14840, ORUFI04G14850, ORUFI04G14860, ORUFI04G14870, ORUFI04G14880, ORUFI04G14890, ORUFI04G14910, ORUFI04G14930, ORUFI04G14950, ORUFI04G14970, ORUFI04G14980, ORUFI04G15010, ORUFI04G15020, ORUFI04G15030, ORUFI04G15090, ORUFI04G15100, ORUFI04G15120, ORUFI04G15130, ORUFI04G15140,
ORUFI04G15150, ORUFI04G15170, ORUFI04G15190, ORUFI04G15210, ORUFI04G15230, ORUFI04G15240, ORUFI04G15250, ORUFI04G15270, ORUFI04G15280, ORUFI04G15320, ORUFI04G15380, ORUFI04G15390, ORUFI04G15430, ORUFI04G15440, ORUFI04G15460, ORUFI04G15490, ORUFI04G15560, ORUFI04G15580, ORUFI04G15620, ORUFI04G15670, ORUFI04G15730, ORUFI04G15740, ORUFI04G15770, ORUFI04G15780, ORUFI04G15790,
ORUFI04G15830, ORUFI04G15840, ORUFI04G15860, ORUFI04G15900, ORUFI04G15910, ORUFI04G15920, ORUFI04G15930, ORUFI04G15940, ORUFI04G15960, ORUFI04G15980, ORUFI04G16030, ORUFI04G16040, ORUFI04G16060, ORUFI04G16080, ORUFI04G16090, ORUFI04G16190, ORUFI04G16200, ORUFI04G16210, ORUFI04G16240, ORUFI04G16260, ORUFI04G16300, ORUFI04G16310, ORUFI04G16340, ORUFI04G16350, ORUFI04G16380,
ORUFI04G16420, ORUFI04G16450, ORUFI04G16480, ORUFI04G16490, ORUFI04G16500, ORUFI04G16510, ORUFI04G16530, ORUFI04G16550, ORUFI04G16560, ORUFI04G16630, ORUFI04G16640, ORUFI04G16680, ORUFI04G16730, ORUFI04G16760, ORUFI04G16820, ORUFI04G16830, ORUFI04G16910, ORUFI04G16970, ORUFI04G16980, ORUFI04G17010, ORUFI04G17020, ORUFI04G17040, ORUFI04G17090, ORUFI04G17120, ORUFI04G17140,
ORUFI04G17150, ORUFI04G17160, ORUFI04G17180, ORUFI04G17190, ORUFI04G17230, ORUFI04G17340, ORUFI04G17350, ORUFI04G17360, ORUFI04G17390, ORUFI04G17440, ORUFI04G17480, ORUFI04G17490, ORUFI04G17510, ORUFI04G17520, ORUFI04G17540, ORUFI04G17590, ORUFI04G17600, ORUFI04G17660, ORUFI04G17670, ORUFI04G17710, ORUFI04G17750, ORUFI04G17770, ORUFI04G17840, ORUFI04G17880, ORUFI04G17890,
ORUFI04G17900, ORUFI04G17910, ORUFI04G17990, ORUFI04G18000, ORUFI04G18010, ORUFI04G18060, ORUFI04G18070, ORUFI04G18100, ORUFI04G18160, ORUFI04G18170, ORUFI04G18180, ORUFI04G18190, ORUFI04G18200, ORUFI04G18210, ORUFI04G18240, ORUFI04G18250, ORUFI04G18290, ORUFI04G18300, ORUFI04G18310, ORUFI04G18350, ORUFI04G18380, ORUFI04G18390, ORUFI04G18420, ORUFI04G18430, ORUFI04G18490,
ORUFI04G18530, ORUFI04G18620, ORUFI04G18630, ORUFI04G18720, ORUFI04G18740, ORUFI04G18770, ORUFI04G18790, ORUFI04G18810, ORUFI04G18870, ORUFI04G18890, ORUFI04G18900, ORUFI04G18910, ORUFI04G18930, ORUFI04G18960, ORUFI04G18980, ORUFI04G19030, ORUFI04G19060, ORUFI04G19070, ORUFI04G19100, ORUFI04G19110, ORUFI04G19130, ORUFI04G19150, ORUFI04G19270, ORUFI04G19290, ORUFI04G19360,
ORUFI04G19370, ORUFI04G19400, ORUFI04G19410, ORUFI04G19420, ORUFI04G19480, ORUFI04G19550, ORUFI04G19560, ORUFI04G19570, ORUFI04G19610, ORUFI04G19650, ORUFI04G19660, ORUFI04G19670, ORUFI04G19680, ORUFI04G19690, ORUFI04G19710, ORUFI04G19730, ORUFI04G19740, ORUFI04G19750, ORUFI04G19770, ORUFI04G19780, ORUFI04G19790, ORUFI04G19810, ORUFI04G19820, ORUFI04G19840, ORUFI04G19870,
ORUFI04G19890, ORUFI04G19900, ORUFI04G19910, ORUFI04G19920, ORUFI04G19950, ORUFI04G19980, ORUFI04G20010, ORUFI04G20070, ORUFI04G20100, ORUFI04G20120, ORUFI04G20140, ORUFI04G20180, ORUFI04G20190, ORUFI04G20220, ORUFI04G20230, ORUFI04G20290, ORUFI04G20300, ORUFI04G20350, ORUFI04G20360, ORUFI04G20370, ORUFI04G20390, ORUFI04G20430, ORUFI04G20450, ORUFI04G20460, ORUFI04G20490,
ORUFI04G20500, ORUFI04G20510, ORUFI04G20560, ORUFI04G20660, ORUFI04G20690, ORUFI04G20740, ORUFI04G20930, ORUFI04G20960, ORUFI04G20970, ORUFI04G20980, ORUFI04G20990, ORUFI04G21000, ORUFI04G21030, ORUFI04G21050, ORUFI04G21060, ORUFI04G21120, ORUFI04G21140, ORUFI04G21160, ORUFI04G21280, ORUFI04G21290, ORUFI04G21300, ORUFI04G21310, ORUFI04G21330, ORUFI04G21350, ORUFI04G21500,
ORUFI04G21540, ORUFI04G21620, ORUFI04G21680, ORUFI04G21690, ORUFI04G21710, ORUFI04G21730, ORUFI04G21770, ORUFI04G21880, ORUFI04G21910, ORUFI04G21990, ORUFI04G22010, ORUFI04G22020, ORUFI04G22040, ORUFI04G22070, ORUFI04G22080, ORUFI04G22140, ORUFI04G22180, ORUFI04G22210, ORUFI04G22220, ORUFI04G22230, ORUFI04G22250, ORUFI04G22260, ORUFI04G22300, ORUFI04G22340, ORUFI04G22360,
ORUFI04G22370, ORUFI04G22420, ORUFI04G22430, ORUFI04G22460, ORUFI04G22470, ORUFI04G22540, ORUFI04G22560, ORUFI04G22570, ORUFI04G22620, ORUFI04G22640, ORUFI04G22650, ORUFI04G22660, ORUFI04G22690, ORUFI04G22700, ORUFI04G22800, ORUFI04G22860, ORUFI04G22970, ORUFI04G23060, ORUFI04G23080, ORUFI04G23230, ORUFI04G23280, ORUFI04G23320, ORUFI04G23360, ORUFI04G23370, ORUFI04G23380,
ORUFI04G23430, ORUFI04G23450, ORUFI04G23560, ORUFI04G23580, ORUFI04G23590, ORUFI04G23600, ORUFI04G23620, ORUFI04G23630, ORUFI04G23640, ORUFI04G23670, ORUFI04G23700, ORUFI04G23740, ORUFI04G23880, ORUFI04G23910, ORUFI04G24030, ORUFI04G24120, ORUFI04G24140, ORUFI04G24160, ORUFI04G24240, ORUFI04G24280, ORUFI04G24300, ORUFI04G24380, ORUFI04G24420, ORUFI04G24430, ORUFI04G24440
